Lus10016815.g targets (part 4 of 5)
Linum usitatissimum, PlantRegMap

Method: promoter scan with the factor's binding motif, no further support

Genes with the motif in their promoter, continued:
Lus10026896.g, Lus10026905.g, Lus10026911.g, Lus10026914.g, Lus10026924.g, Lus10026938.g, Lus10026974.g, Lus10026980.g, Lus10026988.g, Lus10026993.g, Lus10026999.g, Lus10027002.g, Lus10027023.g, Lus10027027.g, Lus10027030.g, Lus10027031.g, Lus10027035.g, Lus10027042.g, Lus10027046.g, Lus10027049.g, Lus10027077.g, Lus10027080.g, Lus10027091.g, Lus10027108.g, Lus10027111.g,
Lus10027113.g, Lus10027123.g, Lus10027132.g, Lus10027133.g, Lus10027138.g, Lus10027145.g, Lus10027158.g, Lus10027161.g, Lus10027162.g, Lus10027169.g, Lus10027172.g, Lus10027175.g, Lus10027179.g, Lus10027183.g, Lus10027189.g, Lus10027192.g, Lus10027193.g, Lus10027197.g, Lus10027198.g, Lus10027199.g, Lus10027201.g, Lus10027204.g, Lus10027211.g, Lus10027212.g, Lus10027215.g,
Lus10027219.g, Lus10027221.g, Lus10027231.g, Lus10027232.g, Lus10027241.g, Lus10027253.g, Lus10027272.g, Lus10027276.g, Lus10027287.g, Lus10027289.g, Lus10027291.g, Lus10027292.g, Lus10027295.g, Lus10027301.g, Lus10027304.g, Lus10027308.g, Lus10027318.g, Lus10027319.g, Lus10027321.g, Lus10027330.g, Lus10027334.g, Lus10027335.g, Lus10027336.g, Lus10027342.g, Lus10027346.g,
Lus10027347.g, Lus10027351.g, Lus10027357.g, Lus10027364.g, Lus10027368.g, Lus10027378.g, Lus10027379.g, Lus10027380.g, Lus10027385.g, Lus10027386.g, Lus10027390.g, Lus10027391.g, Lus10027393.g, Lus10027396.g, Lus10027398.g, Lus10027400.g, Lus10027403.g, Lus10027412.g, Lus10027424.g, Lus10027426.g, Lus10027428.g, Lus10027429.g, Lus10027430.g, Lus10027436.g, Lus10027440.g,
Lus10027442.g, Lus10027454.g, Lus10027457.g, Lus10027458.g, Lus10027460.g, Lus10027471.g, Lus10027474.g, Lus10027480.g, Lus10027482.g, Lus10027487.g, Lus10027489.g, Lus10027492.g, Lus10027493.g, Lus10027495.g, Lus10027497.g, Lus10027500.g, Lus10027504.g, Lus10027505.g, Lus10027510.g, Lus10027513.g, Lus10027514.g, Lus10027515.g, Lus10027525.g, Lus10027529.g, Lus10027532.g,
Lus10027533.g, Lus10027537.g, Lus10027538.g, Lus10027541.g, Lus10027543.g, Lus10027552.g, Lus10027554.g, Lus10027558.g, Lus10027563.g, Lus10027589.g, Lus10027595.g, Lus10027609.g, Lus10027614.g, Lus10027621.g, Lus10027627.g, Lus10027628.g, Lus10027633.g, Lus10027646.g, Lus10027647.g, Lus10027656.g, Lus10027662.g, Lus10027669.g, Lus10027679.g, Lus10027687.g, Lus10027695.g,
Lus10027706.g, Lus10027710.g, Lus10027711.g, Lus10027713.g, Lus10027719.g, Lus10027720.g, Lus10027727.g, Lus10027728.g, Lus10027730.g, Lus10027735.g, Lus10027738.g, Lus10027742.g, Lus10027748.g, Lus10027749.g, Lus10027750.g, Lus10027755.g, Lus10027756.g, Lus10027761.g, Lus10027764.g, Lus10027771.g, Lus10027772.g, Lus10027776.g, Lus10027778.g, Lus10027779.g, Lus10027780.g,
Lus10027781.g, Lus10027797.g, Lus10027798.g, Lus10027802.g, Lus10027807.g, Lus10027809.g, Lus10027818.g, Lus10027820.g, Lus10027826.g, Lus10027828.g, Lus10027837.g, Lus10027839.g, Lus10027840.g, Lus10027842.g, Lus10027844.g, Lus10027853.g, Lus10027862.g, Lus10027863.g, Lus10027871.g, Lus10027874.g, Lus10027877.g, Lus10027878.g, Lus10027879.g, Lus10027881.g, Lus10027901.g,
Lus10027909.g, Lus10027910.g, Lus10027912.g, Lus10027920.g, Lus10027921.g, Lus10027923.g, Lus10027947.g, Lus10027948.g, Lus10027952.g, Lus10027964.g, Lus10027966.g, Lus10027968.g, Lus10027970.g, Lus10027971.g, Lus10027972.g, Lus10027974.g, Lus10027979.g, Lus10027986.g, Lus10027987.g, Lus10027993.g, Lus10027995.g, Lus10027996.g, Lus10027998.g, Lus10028001.g, Lus10028002.g,
Lus10028007.g, Lus10028008.g, Lus10028021.g, Lus10028025.g, Lus10028026.g, Lus10028028.g, Lus10028031.g, Lus10028036.g, Lus10028037.g, Lus10028038.g, Lus10028044.g, Lus10028059.g, Lus10028063.g, Lus10028066.g, Lus10028079.g, Lus10028081.g, Lus10028094.g, Lus10028097.g, Lus10028111.g, Lus10028115.g, Lus10028125.g, Lus10028135.g, Lus10028141.g, Lus10028142.g, Lus10028144.g,
Lus10028154.g, Lus10028164.g, Lus10028165.g, Lus10028166.g, Lus10028168.g, Lus10028169.g, Lus10028171.g, Lus10028174.g, Lus10028175.g, Lus10028178.g, Lus10028179.g, Lus10028181.g, Lus10028182.g, Lus10028189.g, Lus10028193.g, Lus10028201.g, Lus10028204.g, Lus10028207.g, Lus10028210.g, Lus10028214.g, Lus10028221.g, Lus10028225.g, Lus10028250.g, Lus10028252.g, Lus10028258.g,
Lus10028265.g, Lus10028267.g, Lus10028275.g, Lus10028281.g, Lus10028283.g, Lus10028284.g, Lus10028287.g, Lus10028288.g, Lus10028293.g, Lus10028297.g, Lus10028299.g, Lus10028301.g, Lus10028302.g, Lus10028304.g, Lus10028305.g, Lus10028309.g, Lus10028319.g, Lus10028322.g, Lus10028329.g, Lus10028332.g, Lus10028333.g, Lus10028341.g, Lus10028352.g, Lus10028356.g, Lus10028361.g,
Lus10028362.g, Lus10028374.g, Lus10028375.g, Lus10028385.g, Lus10028387.g, Lus10028392.g, Lus10028393.g, Lus10028399.g, Lus10028401.g, Lus10028409.g, Lus10028419.g, Lus10028428.g, Lus10028443.g, Lus10028444.g, Lus10028445.g, Lus10028446.g, Lus10028447.g, Lus10028448.g, Lus10028451.g, Lus10028457.g, Lus10028459.g, Lus10028460.g, Lus10028461.g, Lus10028463.g, Lus10028469.g,
Lus10028471.g, Lus10028476.g, Lus10028480.g, Lus10028481.g, Lus10028485.g, Lus10028488.g, Lus10028495.g, Lus10028496.g, Lus10028498.g, Lus10028520.g, Lus10028533.g, Lus10028534.g, Lus10028538.g, Lus10028539.g, Lus10028541.g, Lus10028542.g, Lus10028544.g, Lus10028547.g, Lus10028549.g, Lus10028555.g, Lus10028574.g, Lus10028582.g, Lus10028583.g, Lus10028588.g, Lus10028599.g,
Lus10028600.g, Lus10028602.g, Lus10028603.g, Lus10028604.g, Lus10028607.g, Lus10028613.g, Lus10028615.g, Lus10028621.g, Lus10028622.g, Lus10028623.g, Lus10028630.g, Lus10028644.g, Lus10028654.g, Lus10028656.g, Lus10028657.g, Lus10028658.g, Lus10028659.g, Lus10028660.g, Lus10028661.g, Lus10028662.g, Lus10028671.g, Lus10028679.g, Lus10028682.g, Lus10028686.g, Lus10028694.g,
Lus10028695.g, Lus10028704.g, Lus10028705.g, Lus10028707.g, Lus10028708.g, Lus10028709.g, Lus10028712.g, Lus10028713.g, Lus10028719.g, Lus10028730.g, Lus10028746.g, Lus10028751.g, Lus10028752.g, Lus10028754.g, Lus10028770.g, Lus10028772.g, Lus10028787.g, Lus10028790.g, Lus10028792.g, Lus10028793.g, Lus10028794.g, Lus10028796.g, Lus10028801.g, Lus10028803.g, Lus10028805.g,
Lus10028806.g, Lus10028810.g, Lus10028818.g, Lus10028822.g, Lus10028827.g, Lus10028829.g, Lus10028831.g, Lus10028841.g, Lus10028854.g, Lus10028856.g, Lus10028858.g, Lus10028866.g, Lus10028869.g, Lus10028870.g, Lus10028872.g, Lus10028878.g, Lus10028879.g, Lus10028880.g, Lus10028882.g, Lus10028887.g, Lus10028892.g, Lus10028896.g, Lus10028898.g, Lus10028903.g, Lus10028907.g,
Lus10028909.g, Lus10028911.g, Lus10028913.g, Lus10028920.g, Lus10028922.g, Lus10028923.g, Lus10028944.g, Lus10028960.g, Lus10028963.g, Lus10028967.g, Lus10028969.g, Lus10028971.g, Lus10028972.g, Lus10028973.g, Lus10028980.g, Lus10028983.g, Lus10028984.g, Lus10028985.g, Lus10028988.g, Lus10028989.g, Lus10028991.g, Lus10029001.g, Lus10029011.g, Lus10029018.g, Lus10029019.g,
Lus10029020.g, Lus10029023.g, Lus10029024.g, Lus10029037.g, Lus10029042.g, Lus10029043.g, Lus10029051.g, Lus10029056.g, Lus10029060.g, Lus10029067.g, Lus10029068.g, Lus10029069.g, Lus10029070.g, Lus10029071.g, Lus10029074.g, Lus10029080.g, Lus10029085.g, Lus10029086.g, Lus10029114.g, Lus10029122.g, Lus10029127.g, Lus10029128.g, Lus10029131.g, Lus10029141.g, Lus10029142.g,
Lus10029143.g, Lus10029151.g, Lus10029153.g, Lus10029161.g, Lus10029169.g, Lus10029191.g, Lus10029199.g, Lus10029200.g, Lus10029201.g, Lus10029204.g, Lus10029216.g, Lus10029219.g, Lus10029220.g, Lus10029222.g, Lus10029226.g, Lus10029227.g, Lus10029229.g, Lus10029232.g, Lus10029242.g, Lus10029247.g, Lus10029248.g, Lus10029252.g, Lus10029256.g, Lus10029263.g, Lus10029266.g,
Lus10029270.g, Lus10029274.g, Lus10029278.g, Lus10029281.g, Lus10029283.g, Lus10029287.g, Lus10029289.g, Lus10029294.g, Lus10029296.g, Lus10029306.g, Lus10029307.g, Lus10029323.g, Lus10029336.g, Lus10029339.g, Lus10029340.g, Lus10029344.g, Lus10029349.g, Lus10029353.g, Lus10029357.g, Lus10029363.g, Lus10029373.g, Lus10029375.g, Lus10029390.g, Lus10029396.g, Lus10029398.g,
Lus10029400.g, Lus10029405.g, Lus10029408.g, Lus10029411.g, Lus10029416.g, Lus10029420.g, Lus10029429.g, Lus10029430.g, Lus10029431.g, Lus10029432.g, Lus10029437.g, Lus10029455.g, Lus10029456.g, Lus10029487.g, Lus10029495.g, Lus10029500.g, Lus10029509.g, Lus10029512.g, Lus10029513.g, Lus10029523.g, Lus10029536.g, Lus10029541.g, Lus10029549.g, Lus10029567.g, Lus10029574.g,
Lus10029581.g, Lus10029588.g, Lus10029590.g, Lus10029591.g, Lus10029593.g, Lus10029601.g, Lus10029602.g, Lus10029611.g, Lus10029612.g, Lus10029613.g, Lus10029620.g, Lus10029624.g, Lus10029625.g, Lus10029626.g, Lus10029636.g, Lus10029637.g, Lus10029639.g, Lus10029640.g, Lus10029641.g, Lus10029646.g, Lus10029657.g, Lus10029665.g, Lus10029669.g, Lus10029672.g, Lus10029677.g,
Lus10029683.g, Lus10029702.g, Lus10029709.g, Lus10029717.g, Lus10029718.g, Lus10029725.g, Lus10029731.g, Lus10029733.g, Lus10029737.g, Lus10029761.g, Lus10029766.g, Lus10029769.g, Lus10029770.g, Lus10029771.g, Lus10029772.g, Lus10029774.g, Lus10029779.g, Lus10029785.g, Lus10029795.g, Lus10029806.g, Lus10029808.g, Lus10029809.g, Lus10029817.g, Lus10029825.g, Lus10029826.g,
Lus10029832.g, Lus10029834.g, Lus10029851.g, Lus10029853.g, Lus10029860.g, Lus10029863.g, Lus10029864.g, Lus10029865.g, Lus10029869.g, Lus10029873.g, Lus10029877.g, Lus10029886.g, Lus10029889.g, Lus10029892.g, Lus10029898.g, Lus10029900.g, Lus10029902.g, Lus10029912.g, Lus10029918.g, Lus10029919.g, Lus10029922.g, Lus10029925.g, Lus10029930.g, Lus10029931.g, Lus10029936.g,
Lus10029941.g, Lus10029943.g, Lus10029944.g, Lus10029955.g, Lus10029957.g, Lus10029960.g, Lus10029963.g, Lus10029969.g, Lus10029975.g, Lus10029987.g, Lus10029990.g, Lus10029991.g, Lus10029993.g, Lus10029994.g, Lus10029995.g, Lus10029996.g, Lus10029997.g, Lus10029999.g, Lus10030025.g, Lus10030026.g, Lus10030027.g, Lus10030029.g, Lus10030031.g, Lus10030033.g, Lus10030034.g,
Lus10030038.g, Lus10030042.g, Lus10030044.g, Lus10030045.g, Lus10030062.g, Lus10030073.g, Lus10030074.g, Lus10030075.g, Lus10030076.g, Lus10030088.g, Lus10030090.g, Lus10030095.g, Lus10030098.g, Lus10030120.g, Lus10030124.g, Lus10030125.g, Lus10030128.g, Lus10030129.g, Lus10030130.g, Lus10030131.g, Lus10030164.g, Lus10030165.g, Lus10030167.g, Lus10030170.g, Lus10030171.g,
Lus10030173.g, Lus10030175.g, Lus10030185.g, Lus10030190.g, Lus10030194.g, Lus10030195.g, Lus10030196.g, Lus10030197.g, Lus10030199.g, Lus10030203.g, Lus10030208.g, Lus10030211.g, Lus10030212.g, Lus10030214.g, Lus10030215.g, Lus10030217.g, Lus10030218.g, Lus10030220.g, Lus10030222.g, Lus10030225.g, Lus10030227.g, Lus10030229.g, Lus10030230.g, Lus10030232.g, Lus10030242.g,
Lus10030245.g, Lus10030247.g, Lus10030249.g, Lus10030250.g, Lus10030257.g, Lus10030260.g, Lus10030261.g, Lus10030262.g, Lus10030268.g, Lus10030275.g, Lus10030282.g, Lus10030289.g, Lus10030292.g, Lus10030295.g, Lus10030298.g, Lus10030309.g, Lus10030314.g, Lus10030318.g, Lus10030322.g, Lus10030334.g, Lus10030339.g, Lus10030344.g, Lus10030346.g, Lus10030348.g, Lus10030349.g,
Lus10030351.g, Lus10030355.g, Lus10030359.g, Lus10030364.g, Lus10030365.g, Lus10030367.g, Lus10030368.g, Lus10030376.g, Lus10030389.g, Lus10030398.g, Lus10030399.g, Lus10030402.g, Lus10030404.g, Lus10030415.g, Lus10030421.g, Lus10030423.g, Lus10030424.g, Lus10030426.g, Lus10030427.g, Lus10030429.g, Lus10030433.g, Lus10030435.g, Lus10030437.g, Lus10030441.g, Lus10030443.g,
Lus10030470.g, Lus10030472.g, Lus10030473.g, Lus10030476.g, Lus10030477.g, Lus10030484.g, Lus10030485.g, Lus10030494.g, Lus10030500.g, Lus10030503.g, Lus10030504.g, Lus10030523.g, Lus10030526.g, Lus10030528.g, Lus10030530.g, Lus10030531.g, Lus10030532.g, Lus10030534.g, Lus10030535.g, Lus10030536.g, Lus10030540.g, Lus10030547.g, Lus10030548.g, Lus10030550.g, Lus10030552.g,
Lus10030553.g, Lus10030556.g, Lus10030559.g, Lus10030566.g, Lus10030584.g, Lus10030585.g, Lus10030586.g, Lus10030606.g, Lus10030609.g, Lus10030610.g, Lus10030611.g, Lus10030612.g, Lus10030614.g, Lus10030615.g, Lus10030629.g, Lus10030640.g, Lus10030643.g, Lus10030644.g, Lus10030651.g, Lus10030658.g, Lus10030659.g, Lus10030664.g, Lus10030665.g, Lus10030666.g, Lus10030679.g,
Lus10030684.g, Lus10030687.g, Lus10030690.g, Lus10030692.g, Lus10030694.g, Lus10030698.g, Lus10030705.g, Lus10030708.g, Lus10030723.g, Lus10030728.g, Lus10030729.g, Lus10030740.g, Lus10030742.g, Lus10030749.g, Lus10030751.g, Lus10030754.g, Lus10030756.g, Lus10030758.g, Lus10030762.g, Lus10030763.g, Lus10030766.g, Lus10030771.g, Lus10030772.g, Lus10030776.g, Lus10030779.g,
Lus10030793.g, Lus10030804.g, Lus10030810.g, Lus10030811.g, Lus10030815.g, Lus10030820.g, Lus10030822.g, Lus10030823.g, Lus10030826.g, Lus10030828.g, Lus10030829.g, Lus10030838.g, Lus10030857.g, Lus10030861.g, Lus10030873.g, Lus10030874.g, Lus10030876.g, Lus10030878.g, Lus10030880.g, Lus10030883.g, Lus10030889.g, Lus10030890.g, Lus10030899.g, Lus10030904.g, Lus10030905.g,
Lus10030915.g, Lus10030918.g, Lus10030924.g, Lus10030935.g, Lus10030936.g, Lus10030942.g, Lus10030943.g, Lus10030948.g, Lus10030952.g, Lus10030956.g, Lus10030958.g, Lus10030962.g, Lus10030966.g, Lus10030969.g, Lus10030970.g, Lus10030982.g, Lus10030986.g, Lus10030994.g, Lus10031003.g, Lus10031005.g, Lus10031011.g, Lus10031013.g, Lus10031016.g, Lus10031021.g, Lus10031040.g,
Lus10031049.g, Lus10031053.g, Lus10031054.g, Lus10031057.g, Lus10031067.g, Lus10031068.g, Lus10031069.g, Lus10031072.g, Lus10031079.g, Lus10031080.g, Lus10031084.g, Lus10031085.g, Lus10031087.g, Lus10031090.g, Lus10031091.g, Lus10031096.g, Lus10031100.g, Lus10031108.g, Lus10031130.g, Lus10031138.g, Lus10031143.g, Lus10031150.g, Lus10031151.g, Lus10031158.g, Lus10031169.g,
Lus10031178.g, Lus10031180.g, Lus10031195.g, Lus10031196.g, Lus10031200.g, Lus10031201.g, Lus10031203.g, Lus10031211.g, Lus10031219.g, Lus10031236.g, Lus10031239.g, Lus10031247.g, Lus10031248.g, Lus10031249.g, Lus10031254.g, Lus10031256.g, Lus10031257.g, Lus10031259.g, Lus10031266.g, Lus10031267.g, Lus10031268.g, Lus10031278.g, Lus10031288.g, Lus10031294.g, Lus10031295.g,
Lus10031298.g, Lus10031300.g, Lus10031306.g, Lus10031308.g, Lus10031309.g, Lus10031317.g, Lus10031318.g, Lus10031325.g, Lus10031326.g, Lus10031333.g, Lus10031338.g, Lus10031342.g, Lus10031345.g, Lus10031346.g, Lus10031347.g, Lus10031348.g, Lus10031350.g, Lus10031351.g, Lus10031353.g, Lus10031356.g, Lus10031361.g, Lus10031363.g, Lus10031366.g, Lus10031371.g, Lus10031372.g,
Lus10031377.g, Lus10031380.g, Lus10031381.g, Lus10031384.g, Lus10031385.g, Lus10031388.g, Lus10031390.g, Lus10031392.g, Lus10031394.g, Lus10031398.g, Lus10031400.g, Lus10031409.g, Lus10031411.g, Lus10031417.g, Lus10031425.g, Lus10031426.g, Lus10031429.g, Lus10031434.g, Lus10031437.g, Lus10031443.g, Lus10031452.g, Lus10031461.g, Lus10031471.g, Lus10031472.g, Lus10031473.g,
Lus10031477.g, Lus10031481.g, Lus10031482.g, Lus10031484.g, Lus10031491.g, Lus10031498.g, Lus10031502.g, Lus10031509.g, Lus10031510.g, Lus10031520.g, Lus10031521.g, Lus10031526.g, Lus10031532.g, Lus10031535.g, Lus10031540.g, Lus10031549.g, Lus10031559.g, Lus10031563.g, Lus10031571.g, Lus10031573.g, Lus10031574.g, Lus10031582.g, Lus10031587.g, Lus10031589.g, Lus10031594.g,
Lus10031596.g, Lus10031610.g, Lus10031612.g, Lus10031616.g, Lus10031618.g, Lus10031619.g, Lus10031620.g, Lus10031625.g, Lus10031637.g, Lus10031644.g, Lus10031646.g, Lus10031650.g, Lus10031652.g, Lus10031655.g, Lus10031657.g, Lus10031666.g, Lus10031670.g, Lus10031672.g, Lus10031675.g, Lus10031678.g, Lus10031679.g, Lus10031681.g, Lus10031685.g, Lus10031686.g, Lus10031687.g,
Lus10031703.g, Lus10031712.g, Lus10031717.g, Lus10031722.g, Lus10031726.g, Lus10031727.g, Lus10031734.g, Lus10031735.g, Lus10031737.g, Lus10031741.g, Lus10031747.g, Lus10031754.g, Lus10031756.g, Lus10031769.g, Lus10031778.g, Lus10031781.g, Lus10031787.g, Lus10031796.g, Lus10031801.g, Lus10031804.g, Lus10031808.g, Lus10031811.g, Lus10031818.g, Lus10031819.g, Lus10031820.g,
Lus10031824.g, Lus10031827.g, Lus10031828.g, Lus10031830.g, Lus10031831.g, Lus10031835.g, Lus10031839.g, Lus10031858.g, Lus10031859.g, Lus10031860.g, Lus10031865.g, Lus10031866.g, Lus10031868.g, Lus10031875.g, Lus10031876.g, Lus10031877.g, Lus10031878.g, Lus10031883.g, Lus10031885.g, Lus10031886.g, Lus10031887.g, Lus10031888.g, Lus10031899.g, Lus10031900.g, Lus10031924.g,
Lus10031926.g, Lus10031929.g, Lus10031939.g, Lus10031940.g, Lus10031944.g, Lus10031948.g, Lus10031950.g, Lus10031957.g, Lus10031959.g, Lus10031973.g, Lus10031974.g, Lus10031983.g, Lus10031984.g, Lus10031985.g, Lus10031989.g, Lus10032002.g, Lus10032003.g, Lus10032025.g, Lus10032035.g, Lus10032039.g, Lus10032040.g, Lus10032050.g, Lus10032052.g, Lus10032053.g, Lus10032056.g,
Lus10032057.g, Lus10032062.g, Lus10032063.g, Lus10032066.g, Lus10032067.g, Lus10032075.g, Lus10032077.g, Lus10032081.g, Lus10032094.g, Lus10032100.g, Lus10032115.g, Lus10032119.g, Lus10032122.g, Lus10032123.g, Lus10032124.g, Lus10032126.g, Lus10032128.g, Lus10032129.g, Lus10032130.g, Lus10032145.g, Lus10032148.g, Lus10032155.g, Lus10032157.g, Lus10032162.g, Lus10032170.g,
Lus10032181.g, Lus10032185.g, Lus10032189.g, Lus10032191.g, Lus10032194.g, Lus10032197.g, Lus10032199.g, Lus10032201.g, Lus10032202.g, Lus10032203.g, Lus10032204.g, Lus10032206.g, Lus10032208.g, Lus10032210.g, Lus10032214.g, Lus10032232.g, Lus10032234.g, Lus10032246.g, Lus10032247.g, Lus10032260.g, Lus10032266.g, Lus10032276.g, Lus10032278.g, Lus10032280.g, Lus10032281.g,
Lus10032288.g, Lus10032291.g, Lus10032296.g, Lus10032297.g, Lus10032307.g, Lus10032313.g, Lus10032316.g, Lus10032317.g, Lus10032321.g, Lus10032336.g, Lus10032340.g, Lus10032342.g, Lus10032343.g, Lus10032357.g, Lus10032358.g, Lus10032364.g, Lus10032365.g, Lus10032372.g, Lus10032377.g, Lus10032378.g, Lus10032382.g, Lus10032388.g, Lus10032390.g, Lus10032395.g, Lus10032397.g,
Lus10032399.g, Lus10032405.g, Lus10032407.g, Lus10032409.g, Lus10032410.g, Lus10032411.g, Lus10032416.g, Lus10032435.g, Lus10032439.g, Lus10032450.g, Lus10032453.g, Lus10032475.g, Lus10032481.g, Lus10032485.g, Lus10032486.g, Lus10032491.g, Lus10032495.g, Lus10032505.g, Lus10032508.g, Lus10032509.g, Lus10032513.g, Lus10032515.g, Lus10032516.g, Lus10032523.g, Lus10032528.g,
Lus10032531.g, Lus10032549.g, Lus10032558.g, Lus10032603.g, Lus10032604.g, Lus10032607.g, Lus10032608.g, Lus10032612.g, Lus10032613.g, Lus10032617.g, Lus10032623.g, Lus10032635.g, Lus10032638.g, Lus10032639.g, Lus10032640.g, Lus10032643.g, Lus10032645.g, Lus10032656.g, Lus10032657.g, Lus10032671.g, Lus10032674.g, Lus10032682.g, Lus10032684.g, Lus10032704.g, Lus10032712.g,
Lus10032714.g, Lus10032715.g, Lus10032728.g, Lus10032734.g, Lus10032741.g, Lus10032753.g, Lus10032756.g, Lus10032758.g, Lus10032764.g, Lus10032765.g, Lus10032773.g, Lus10032776.g, Lus10032779.g, Lus10032780.g, Lus10032791.g, Lus10032796.g, Lus10032798.g, Lus10032800.g, Lus10032808.g, Lus10032815.g, Lus10032817.g, Lus10032819.g, Lus10032829.g, Lus10032830.g, Lus10032834.g,
Lus10032846.g, Lus10032863.g, Lus10032880.g, Lus10032904.g, Lus10032911.g, Lus10032918.g, Lus10032921.g, Lus10032925.g, Lus10032930.g, Lus10032931.g, Lus10032934.g, Lus10032935.g, Lus10032937.g, Lus10032939.g, Lus10032947.g, Lus10032951.g, Lus10032954.g, Lus10032955.g, Lus10032972.g, Lus10032974.g, Lus10032978.g, Lus10032984.g, Lus10032986.g, Lus10032995.g, Lus10033012.g,
Lus10033016.g, Lus10033020.g, Lus10033033.g, Lus10033044.g, Lus10033048.g, Lus10033049.g, Lus10033056.g, Lus10033057.g, Lus10033060.g, Lus10033061.g, Lus10033065.g, Lus10033068.g, Lus10033079.g, Lus10033083.g, Lus10033084.g, Lus10033085.g, Lus10033086.g, Lus10033106.g, Lus10033108.g, Lus10033109.g, Lus10033117.g, Lus10033120.g, Lus10033125.g, Lus10033128.g, Lus10033146.g,
Lus10033164.g, Lus10033184.g, Lus10033185.g, Lus10033194.g, Lus10033205.g, Lus10033208.g, Lus10033209.g, Lus10033214.g, Lus10033215.g, Lus10033222.g, Lus10033228.g, Lus10033238.g, Lus10033242.g, Lus10033245.g, Lus10033275.g, Lus10033278.g, Lus10033283.g, Lus10033287.g, Lus10033293.g, Lus10033296.g, Lus10033302.g, Lus10033308.g, Lus10033309.g, Lus10033313.g, Lus10033317.g,
Lus10033323.g, Lus10033324.g, Lus10033325.g, Lus10033332.g, Lus10033339.g, Lus10033342.g, Lus10033346.g, Lus10033352.g, Lus10033366.g, Lus10033369.g, Lus10033375.g, Lus10033386.g, Lus10033387.g, Lus10033394.g, Lus10033397.g, Lus10033417.g, Lus10033420.g, Lus10033423.g, Lus10033426.g, Lus10033428.g, Lus10033429.g, Lus10033432.g, Lus10033433.g, Lus10033437.g, Lus10033445.g,
Lus10033446.g, Lus10033447.g, Lus10033449.g, Lus10033456.g, Lus10033468.g, Lus10033470.g, Lus10033472.g, Lus10033484.g, Lus10033488.g, Lus10033492.g, Lus10033499.g, Lus10033500.g, Lus10033502.g, Lus10033504.g, Lus10033509.g, Lus10033511.g, Lus10033518.g, Lus10033522.g, Lus10033528.g, Lus10033531.g, Lus10033535.g, Lus10033546.g, Lus10033550.g, Lus10033558.g, Lus10033563.g,
Lus10033565.g, Lus10033572.g, Lus10033573.g, Lus10033575.g, Lus10033576.g, Lus10033578.g, Lus10033579.g, Lus10033580.g, Lus10033583.g, Lus10033584.g, Lus10033585.g, Lus10033592.g, Lus10033593.g, Lus10033594.g, Lus10033599.g, Lus10033620.g, Lus10033643.g, Lus10033645.g, Lus10033647.g, Lus10033649.g, Lus10033652.g, Lus10033664.g, Lus10033665.g, Lus10033666.g, Lus10033683.g,
Lus10033687.g, Lus10033689.g, Lus10033691.g, Lus10033693.g, Lus10033697.g, Lus10033702.g, Lus10033707.g, Lus10033715.g, Lus10033725.g, Lus10033732.g, Lus10033734.g, Lus10033748.g, Lus10033749.g, Lus10033754.g, Lus10033758.g, Lus10033769.g, Lus10033797.g, Lus10033798.g, Lus10033799.g, Lus10033814.g, Lus10033819.g, Lus10033846.g, Lus10033850.g, Lus10033851.g, Lus10033859.g,
Lus10033860.g, Lus10033862.g, Lus10033869.g, Lus10033877.g, Lus10033885.g, Lus10033893.g, Lus10033911.g, Lus10033913.g, Lus10033923.g, Lus10033935.g, Lus10033942.g, Lus10033947.g, Lus10033948.g, Lus10033949.g, Lus10033955.g, Lus10033962.g, Lus10033963.g, Lus10033965.g, Lus10033966.g, Lus10033974.g, Lus10033976.g, Lus10033984.g, Lus10033985.g, Lus10033986.g, Lus10033993.g,
Lus10033996.g, Lus10034001.g, Lus10034006.g, Lus10034010.g, Lus10034012.g, Lus10034018.g, Lus10034031.g, Lus10034037.g, Lus10034040.g, Lus10034052.g, Lus10034069.g, Lus10034072.g, Lus10034077.g, Lus10034083.g, Lus10034084.g, Lus10034091.g, Lus10034094.g, Lus10034095.g, Lus10034096.g, Lus10034098.g, Lus10034110.g, Lus10034112.g, Lus10034113.g, Lus10034114.g, Lus10034116.g,
Lus10034126.g, Lus10034127.g, Lus10034136.g, Lus10034138.g, Lus10034139.g, Lus10034142.g, Lus10034143.g, Lus10034147.g, Lus10034149.g, Lus10034154.g, Lus10034156.g, Lus10034162.g, Lus10034170.g, Lus10034172.g, Lus10034174.g, Lus10034175.g, Lus10034177.g, Lus10034178.g, Lus10034179.g, Lus10034180.g, Lus10034183.g, Lus10034188.g, Lus10034196.g, Lus10034199.g, Lus10034201.g,
Lus10034202.g, Lus10034209.g, Lus10034211.g, Lus10034216.g, Lus10034217.g, Lus10034228.g, Lus10034232.g, Lus10034235.g, Lus10034240.g, Lus10034243.g, Lus10034246.g, Lus10034252.g, Lus10034253.g, Lus10034254.g, Lus10034257.g, Lus10034259.g, Lus10034265.g, Lus10034269.g, Lus10034270.g, Lus10034271.g, Lus10034272.g, Lus10034274.g, Lus10034275.g, Lus10034276.g, Lus10034290.g,
Lus10034291.g, Lus10034300.g, Lus10034309.g, Lus10034312.g, Lus10034313.g, Lus10034315.g, Lus10034316.g, Lus10034320.g, Lus10034325.g, Lus10034345.g, Lus10034347.g, Lus10034352.g, Lus10034363.g, Lus10034373.g, Lus10034374.g, Lus10034397.g, Lus10034399.g, Lus10034400.g, Lus10034405.g, Lus10034417.g, Lus10034424.g, Lus10034429.g, Lus10034432.g, Lus10034435.g, Lus10034438.g,
Lus10034441.g, Lus10034442.g, Lus10034443.g, Lus10034445.g, Lus10034449.g, Lus10034471.g, Lus10034480.g, Lus10034482.g, Lus10034485.g, Lus10034486.g, Lus10034488.g, Lus10034489.g, Lus10034492.g, Lus10034496.g, Lus10034498.g, Lus10034499.g, Lus10034503.g, Lus10034537.g, Lus10034543.g, Lus10034551.g, Lus10034554.g, Lus10034564.g, Lus10034569.g, Lus10034578.g, Lus10034587.g,
Lus10034590.g, Lus10034599.g, Lus10034628.g, Lus10034637.g, Lus10034650.g, Lus10034655.g, Lus10034656.g, Lus10034658.g, Lus10034668.g, Lus10034675.g, Lus10034681.g, Lus10034682.g, Lus10034688.g, Lus10034694.g, Lus10034695.g, Lus10034700.g, Lus10034708.g, Lus10034712.g, Lus10034720.g, Lus10034726.g, Lus10034732.g, Lus10034740.g, Lus10034744.g, Lus10034746.g, Lus10034747.g,
Lus10034752.g, Lus10034754.g, Lus10034755.g, Lus10034756.g, Lus10034763.g, Lus10034768.g, Lus10034777.g, Lus10034784.g, Lus10034786.g, Lus10034788.g, Lus10034789.g, Lus10034796.g, Lus10034801.g, Lus10034804.g, Lus10034807.g, Lus10034813.g, Lus10034821.g, Lus10034834.g, Lus10034840.g, Lus10034841.g, Lus10034843.g, Lus10034851.g, Lus10034860.g, Lus10034876.g, Lus10034881.g,
Lus10034886.g, Lus10034889.g, Lus10034892.g, Lus10034894.g, Lus10034895.g, Lus10034908.g, Lus10034916.g, Lus10034935.g, Lus10034944.g, Lus10034955.g, Lus10034974.g, Lus10034975.g, Lus10034979.g, Lus10034995.g, Lus10034998.g, Lus10035006.g, Lus10035011.g, Lus10035015.g, Lus10035018.g, Lus10035054.g, Lus10035056.g, Lus10035059.g, Lus10035060.g, Lus10035064.g, Lus10035069.g,
Lus10035071.g, Lus10035077.g, Lus10035088.g, Lus10035089.g, Lus10035090.g, Lus10035093.g, Lus10035097.g, Lus10035104.g, Lus10035108.g, Lus10035115.g, Lus10035117.g, Lus10035129.g, Lus10035130.g, Lus10035133.g, Lus10035137.g, Lus10035144.g, Lus10035151.g, Lus10035152.g, Lus10035154.g, Lus10035160.g, Lus10035173.g, Lus10035174.g, Lus10035177.g, Lus10035183.g, Lus10035184.g,
Lus10035199.g, Lus10035204.g, Lus10035205.g, Lus10035216.g, Lus10035220.g, Lus10035221.g, Lus10035222.g, Lus10035224.g, Lus10035233.g, Lus10035239.g, Lus10035247.g, Lus10035256.g, Lus10035258.g, Lus10035265.g, Lus10035272.g, Lus10035281.g, Lus10035282.g, Lus10035284.g, Lus10035288.g, Lus10035298.g, Lus10035299.g, Lus10035301.g, Lus10035306.g, Lus10035308.g, Lus10035313.g
